7-cyano-7-deazaguanine biosynthesis in Paraburkholderia piptadeniae

Class: Purine metabolism. Proteins placed by automatic annotation (unreviewed entries).

Member: 6-carboxytetrahydropterin synthase (EC 4.1.2.50). Genes: BN2476_20068 (A0A1N7RJ92)
  7,8-dihydroneopterin 3'-triphosphate + H2O = 6-carboxy-5,6,7,8-tetrahydropterin + triphosphate + acetaldehyde + 2 H(+) [RHEA:27966]
Member: 7-carboxy-7-deazaguanine synthase (EC 4.3.99.3). Genes: queE (BN2476_20069, A0A1N7RJC1), queE (BN2476_630036, A0A1N7SL85)
  6-carboxy-5,6,7,8-tetrahydropterin + H(+) = 7-carboxy-7-carbaguanine + NH4(+) [RHEA:27974]
Member: 7-cyano-7-deazaguanine synthase (EC 6.3.4.20). Genes: queC (BN2476_20070, A0A1N7RKG9)
  7-carboxy-7-carbaguanine + NH4(+) + 2 ATP = 7-cyano-7-carbaguanine + 2 AMP + 2 diphosphate + 2 H(+) [RHEA:27982]
